Organism: Ananas comosus
Source: MapMan bin assignment (PLAZA 5.0)

Genes assigned to this bin (1):
- Aco009791

MapMan bin: Cell wall organisation > cutin and suberin > export > cuticular lipid exporter (PEC1)
Identifier: 21.9.4.3
Parent bin: Cell wall organisation > cutin and suberin > export
